Organism: Selaginella moellendorffii
Source: MapMan bin assignment (PLAZA 5.0)

Genes assigned to this bin (1):
- SMO304G0115

MapMan bin: Carbohydrate metabolism > plastidial glycolysis > triosephosphate isomerase
Identifier: 3.12.3
Parent bin: Carbohydrate metabolism > plastidial glycolysis
